XMP biosynthesis via de novo pathway in Nocardioides ginsengisegetis

Class: Purine metabolism. Proteins placed by automatic annotation (unreviewed entries).

Sub-pathway: XMP from IMP
Step 1 of 1: IMP dehydrogenase (EC 1.1.1.205). Genes: guaB (FB382_000430, A0A7W3P875)
  IMP + NAD(+) + H2O = XMP + NADH + H(+) [RHEA:11708]
